# Igfl
Organism: Mus musculus (translated from human by orthology)
Evidence: text mining, prediction, high-throughput screens or automatic expansion of pathway diagrams; not curated as such by hand
Identifier: Q6B9Z0
Protein name: Insulin growth factor-like family member

Text-mined or predicted regulation:
1. Transcription factors without a cited paper, each regulates transcription of Igfl: Batf, Bcl11a, Bcl3, Chd2, E2f6, Ebf1, Ep300, Irf4, Mef2a, Mef2c, Nfkb1, Pax5, Rad21, Smc3, Sp1, Spi1, Tcf12, Usf1, Usf2, Yy1, Zeb1 [ENCODE-distal]; Ctcf, Egr1 [ENCODE-distal, PAZAR, DoRothEA confidence D]; E2f1, Esr1, Fos, Foxa1, Gata3, Hnf4a, Tfap2c, Tp53 [PAZAR, DoRothEA confidence D]; Srf [ENCODE-distal, ENCODE-proximal]